Organism: Actinomyces marmotae. Proteins placed by automatic annotation (unreviewed entries).

Sub-pathway: XMP from IMP
Step 1 of 1: IMP dehydrogenase (EC 1.1.1.205). Genes: guaB (HPC72_02635, A0A6M8AYM6)
  IMP + NAD(+) + H2O = XMP + NADH + H(+) [RHEA:11708]

Pathway: XMP biosynthesis via de novo pathway (purine metabolism) in Actinomyces marmotae.
